Organism: Nocardioides humilatus. Proteins placed by automatic annotation (unreviewed entries).

Sub-pathway: N-formimidoyl-L-glutamate from L-histidine
Step 1 of 3: histidine ammonia-lyase (EC 4.3.1.3). Genes: hutH (F0U44_17830, A0A5B1L9E1)
  L-histidine = trans-urocanate + NH4(+) [RHEA:21232]
Step 2 of 3: urocanate hydratase (EC 4.2.1.49). Genes: hutU (F0U44_17835, A0A5B1LBN7)
  4-imidazolone-5-propanoate = trans-urocanate + H2O [RHEA:13101]
Step 3 of 3: imidazolonepropionase (EC 3.5.2.7). Genes: hutI (F0U44_17850, A0A5B1LB91)
  4-imidazolone-5-propanoate + H2O = N-formimidoyl-L-glutamate [RHEA:23660]

Pathway: L-histidine degradation into L-glutamate (amino-acid degradation) in Nocardioides humilatus.
